Organism: Rattus norvegicus

Inferred computationally, by protein orthology, from the curated human pathway; names of forms and residue numbers follow that pathway's proteins.

Steps in order:

Step 1. HPN heterodimer cleaves pro-MST1 to form MST1 dimer
Mst1 + H2O => MST1 dimer
Location: extracellular region
Enzyme or catalyst: HPN heterodimer [plasma membrane], serine-type endopeptidase activity (EC 3.4.21.-)
Inhibited by: SPINT1,2
Where:
  MST1 dimer = complex of MST1(19-483), MST1(484-711)
  HPN heterodimer = complex of HPN(1-162), HPN(163-417)
  SPINT1,2 = any of SPINT1, SPINT2
References, PMID: 15792801, 21875933, 8346233, 22087277, 20228799, 1885621, 24409221
Leads to: step 2

Step 2. MST1 binds MST1R
MST1 dimer [extracellular region] + MST1R dimer [plasma membrane] => MST1 dimer:MST1R dimer [plasma membrane]
Where:
  MST1R dimer = complex of MST1R (310-1400) (Mst1r), MST1R (25-304) (Mst1r)
  MST1 dimer:MST1R dimer = complex of MST1 dimer, MST1R dimer
References, PMID: 20545605, 9202013
Leads to: step 3

Step 3. MST1R dimer dimerises
MST1 dimer:MST1R dimer + MST1R dimer => MST1 dimer:2xMST1R dimer
Location: plasma membrane
Where:
  MST1 dimer:2xMST1R dimer = complex of 2 MST1R dimer, MST1 dimer:MST1R dimer
References, PMID: 9657372, 25193665
Leads to: step 4

Step 4. MST1R autophosphorylates
8 ATP [cytosol] + MST1 dimer:2xMST1R dimer [plasma membrane] => MST1 dimer:2x p-4Y-MST1R dimer [plasma membrane] + 8 ADP [cytosol]
Enzyme or catalyst: MST1 dimer:2xMST1R dimer [plasma membrane], transmembrane receptor protein tyrosine kinase activity (active unit: p-4Y-MST1R dimer) (EC 2.7.10.1)
Where:
  MST1 dimer:2x p-4Y-MST1R dimer = complex of MST1 dimer, 2 p-4Y-MST1R dimer
  p-4Y-MST1R dimer = complex of p-Y1238,1239,1353,1360-MST1R (310-1400) (Mst1r), MST1R (25-304) (Mst1r)
  p-Y1238,1239,1353,1360-MST1R (310-1400) (Mst1r): with O4'-phospho-L-tyrosine at 1238, O4'-phospho-L-tyrosine at 1239, O4'-phospho-L-tyrosine at 1353, O4'-phospho-L-tyrosine at 1360
References, PMID: 15632155, 20726546

Genes (5): Hpn, Mst1, Mst1r, Spint1, Spint2

These steps make up the pathway: Signaling by MST1
Reactome R-RNO-8852405; GO: hepatocyte growth factor receptor signaling pathway (GO:0048012)

Part of: Signaling by Receptor Tyrosine Kinases

References, PMID: 12472665, 20545605